Fructose and mannose metabolism - Minicystis rosea
KEGG pathway mrm00051
Organism: Minicystis rosea (Prokaryotes > Bacteria > Myxococcota > Minicystis)
Genes are placed on KEGG's reference pathway by orthology. The organism may not use every step.
Class: Metabolism > Carbohydrate metabolism

GDP-Man biosynthesis, Fru-6P => GDP-Man (module M01000, complete in this genome):
(1) D-Fructose 6-phosphate <=> D-Mannose 6-phosphate. D-Mannose 6-phosphate <=> D-Fructose 6-phosphate (R00772, EC 5.3.1.8). Catalysed by mannose-6-phosphate isomerase: A7982_01905.
(2) D-Mannose 6-phosphate <=> D-Mannose 1-phosphate (R01818, EC 5.4.2.8). Catalysed by phosphomannomutase: A7982_06354; phosphomannomutase / phosphoglucomutase: A7982_09162.
(3) D-Mannose 1-phosphate => GDP-mannose. GTP + D-Mannose 1-phosphate <=> Diphosphate + GDP-mannose (R00885, EC 2.7.7.13). Catalysed by mannose-1-phosphate guanylyltransferase: A7982_01700; mannose-1-phosphate guanylyltransferase: A7982_09854.

GDP-L-Fuc biosynthesis, GDP-Man => GDP-L-Fuc (module M01016, complete in this genome):
(1) GDP-mannose => GDP-4-dehydro-6-deoxy-D-mannose. GDP-mannose <=> GDP-4-dehydro-6-deoxy-D-mannose + H2O (R00888, EC 4.2.1.47). Catalysed by GDPmannose 4,6-dehydratase: A7982_07500.
(2) GDP-4-dehydro-6-deoxy-D-mannose => GDP-L-fucose. GDP-L-fucose + NADP+ <=> GDP-4-dehydro-6-deoxy-D-mannose + NADPH + H+ (R05692, EC 1.1.1.271). Catalysed by GDP-L-fucose synthase: A7982_10383.

Further reactions:
D-Fructose => D-Fructose 6-phosphate. ATP + D-Fructose <=> ADP + D-Fructose 6-phosphate (R00760, EC 2.7.1.4). Catalysed by fructokinase: A7982_12664.
D-Fructose 6-phosphate => D-Fructose 1,6-bisphosphate. ATP + D-Fructose 6-phosphate <=> ADP + D-Fructose 1,6-bisphosphate (R00756, EC 2.7.1.11). Catalysed by ATP-dependent phosphofructokinase / diphosphate-dependent phosphofructokinase: A7982_09421, A7982_07630, A7982_07119.
D-Fructose 1,6-bisphosphate => D-Fructose 6-phosphate. D-Fructose 1,6-bisphosphate + H2O <=> D-Fructose 6-phosphate + Orthophosphate (R00762, EC 3.1.3.11). Catalysed by fructose-1,6-bisphosphatase I: A7982_12215; fructose-1,6-bisphosphatase III: A7982_10175.
D-Fructose 6-phosphate <=> D-Fructose 1,6-bisphosphate. Diphosphate + D-Fructose 6-phosphate <=> Orthophosphate + D-Fructose 1,6-bisphosphate (R00764, EC 2.7.1.90). Catalysed by ATP-dependent phosphofructokinase / diphosphate-dependent phosphofructokinase: A7982_09421, A7982_07630, A7982_07119.
D-Fructose 1,6-bisphosphate <=> D-Glyceraldehyde 3-phosphate. D-Fructose 1,6-bisphosphate <=> Glycerone phosphate + D-Glyceraldehyde 3-phosphate (R01068, EC 4.1.2.13). Catalysed by fructose-bisphosphate aldolase, class I: A7982_12214; fructose-bisphosphate aldolase / 2-amino-3,7-dideoxy-D-threo-hept-6-ulosonate synthase: A7982_01287.
D-Glyceraldehyde 3-phosphate <=> Glycerone phosphate (R01015, EC 5.3.1.1). Catalysed by triosephosphate isomerase (TIM): A7982_07487, A7982_04316.
beta-D-Fructose 2,6-bisphosphate => D-Fructose 6-phosphate. beta-D-Fructose 2,6-bisphosphate + H2O <=> D-Fructose 6-phosphate + Orthophosphate (R00763, EC 3.1.3.46). Catalysed by 6-phosphofructo-2-kinase / fructose-2,6-biphosphatase 3: A7982_08451.
D-Fructose 1-phosphate <=> Glycerone phosphate + D-Glyceraldehyde (R02568, EC 4.1.2.13). Catalysed by fructose-bisphosphate aldolase, class I: A7982_12214; fructose-bisphosphate aldolase / 2-amino-3,7-dideoxy-D-threo-hept-6-ulosonate synthase: A7982_01287.
beta-D-Fructose 2,6-bisphosphate => beta-D-Fructose 6-phosphate. beta-D-Fructose 2,6-bisphosphate + H2O <=> beta-D-Fructose 6-phosphate + Orthophosphate (R02731, EC 3.1.3.46). Catalysed by 6-phosphofructo-2-kinase / fructose-2,6-biphosphatase 3: A7982_08451.
L-Fuculose 1-phosphate => (S)-Lactaldehyde + Glycerone phosphate. L-Fuculose 1-phosphate <=> Glycerone phosphate + (S)-Lactaldehyde (R02262, EC 4.1.2.17). Catalysed by L-fuculose-phosphate aldolase: A7982_01568.
L-Fucono-1,5-lactone => L-Fuconate. L-Fucono-1,5-lactone + H2O <=> L-Fuconate (R10689, EC 3.1.1.120). Catalysed by L-fucono-1,5-lactonase: A7982_11965.

Modules complete in this genome:
GDP-L-Fuc biosynthesis, GDP-Man => GDP-L-Fuc (M01016)
GDP-Man biosynthesis, Fru-6P => GDP-Man (M01000)
